FMN biosynthesis in Komagataeibacter melaceti

Class: Cofactor biosynthesis. Proteins placed by automatic annotation (unreviewed entries).

Sub-pathway: FMN from riboflavin (ATP route)
Step 1 of 1: riboflavin kinase (EC 2.7.1.26); FAD synthase (EC 2.7.7.2). Genes: DY926_01985 (A0A371Z448)
  riboflavin + ATP = FMN + ADP + H(+) [RHEA:14357]
  FMN + ATP + H(+) = FAD + diphosphate [RHEA:17237]
